Pathway: Lipoic acid metabolism - Parageobacillus thermoglucosidasius C56-YS93
KEGG pathway gth00785
Organism: Parageobacillus thermoglucosidasius C56-YS93 (Prokaryotes > Bacteria > Bacilli > Parageobacillus)
Genes are placed on KEGG's reference pathway by orthology. The organism may not use every step.
Class: Metabolism > Metabolism of cofactors and vitamins

## Pyruvate oxidation, pyruvate => acetyl-CoA (module M00307, complete in this genome)
1. Pyruvate + Thiamin diphosphate => 2-(alpha-Hydroxyethyl)thiamine diphosphate. Pyruvate + Thiamin diphosphate <=> 2-(alpha-Hydroxyethyl)thiamine diphosphate + CO2 (R00014, EC 1.2.4.1). Catalysed by pyruvate dehydrogenase E1 component subunit alpha: Geoth_0238, Geoth_2863; pyruvate dehydrogenase E1 component subunit beta: Geoth_0239, Geoth_2862.
2. 2-(alpha-Hydroxyethyl)thiamine diphosphate + Enzyme N6-(lipoyl)lysine <=> [Dihydrolipoyllysine-residue acetyltransferase] S-acetyldihydrolipoyllysine + Thiamin diphosphate (R03270, EC 1.2.4.1). Catalysed by pyruvate dehydrogenase E1 component subunit alpha: Geoth_0238, Geoth_2863; pyruvate dehydrogenase E1 component subunit beta: Geoth_0239, Geoth_2862.
3. [Dihydrolipoyllysine-residue acetyltransferase] S-acetyldihydrolipoyllysine => Acetyl-CoA + Enzyme N6-(dihydrolipoyl)lysine. Acetyl-CoA + Enzyme N6-(dihydrolipoyl)lysine <=> CoA + [Dihydrolipoyllysine-residue acetyltransferase] S-acetyldihydrolipoyllysine (R02569, EC 2.3.1.12). Catalysed by pyruvate dehydrogenase E2 component (dihydrolipoyllysine-residue acetyltransferase): Geoth_0237, Geoth_2366, Geoth_2478, Geoth_2861.
* Alternative to steps 1-3: Pyruvate => Acetyl-CoA. Pyruvate + CoA + NAD+ <=> Acetyl-CoA + CO2 + NADH + H+ (R00209, EC 1.2.1.104). Catalysed by pyruvate dehydrogenase E1 component subunit alpha: Geoth_0238, Geoth_2863; pyruvate dehydrogenase E1 component subunit beta: Geoth_0239, Geoth_2862; dihydrolipoyl dehydrogenase: Geoth_1307, Geoth_1598, Geoth_2860; pyruvate dehydrogenase E2 component (dihydrolipoyllysine-residue acetyltransferase): Geoth_0237, Geoth_2366, Geoth_2478, Geoth_2861.
4. Enzyme N6-(dihydrolipoyl)lysine <=> Enzyme N6-(lipoyl)lysine. Enzyme N6-(dihydrolipoyl)lysine + NAD+ <=> Enzyme N6-(lipoyl)lysine + NADH + H+ (R07618, EC 1.8.1.4). Catalysed by dihydrolipoyl dehydrogenase: Geoth_1307, Geoth_1598, Geoth_2860.

## Glycine cleavage system (module M00621, complete in this genome)
1. Glycine + Lipoylprotein <=> [Protein]-S8-aminomethyldihydrolipoyllysine + CO2 (R03425, EC 1.4.4.2). Catalysed by glycine cleavage system P protein (glycine dehydrogenase) subunit 1: Geoth_1253; glycine cleavage system P protein (glycine dehydrogenase) subunit 2: Geoth_1254.
2. [Protein]-S8-aminomethyldihydrolipoyllysine + Tetrahydrofolate <=> Dihydrolipoylprotein + 5,10-Methylenetetrahydrofolate + Ammonia (R04125, EC 2.1.2.10). Catalysed by glycine cleavage system T protein (aminomethyltransferase): Geoth_1252.
3. Dihydrolipoylprotein <=> Lipoylprotein. Dihydrolipoylprotein + NAD+ <=> Lipoylprotein + NADH + H+ (R03815, EC 1.8.1.4). Catalysed by dihydrolipoyl dehydrogenase: Geoth_1307, Geoth_1598, Geoth_2860.
4. From the substrate of step 2: Glycine + Tetrahydrofolate => Ammonia + 5,10-Methylenetetrahydrofolate. Glycine + Tetrahydrofolate + NAD+ <=> 5,10-Methylenetetrahydrofolate + Ammonia + CO2 + NADH + H+ (R01221, EC 1.4.1.27). Catalysed by glycine cleavage system P protein (glycine dehydrogenase) subunit 1: Geoth_1253; glycine cleavage system P protein (glycine dehydrogenase) subunit 2: Geoth_1254; dihydrolipoyl dehydrogenase: Geoth_1307, Geoth_1598, Geoth_2860; glycine cleavage system T protein (aminomethyltransferase): Geoth_1252; glycine cleavage system H protein: Geoth_0564.

## Lipoic acid biosynthesis, animals and bacteria, octanoyl-ACP => dihydrolipoyl-H => dihydrolipoyl-E2 (module M00883, complete in this genome)
1. Octanoyl-[acp] => [Glycine cleavage system H]-N6-octanoyl-L-lysine. Octanoyl-[acp] + Glycine cleavage system H <=> [Glycine cleavage system H]-N6-octanoyl-L-lysine + Acyl-carrier protein (R12428, EC 2.3.1.181). Catalysed by lipoyl(octanoyl) transferase: Geoth_1258.
2. [Glycine cleavage system H]-N6-octanoyl-L-lysine => Dihydrolipoylprotein. [Glycine cleavage system H]-N6-octanoyl-L-lysine + [Fe-S] cluster scaffold protein carrying a [4Fe-4S]2+ cluster + 2 S-Adenosyl-L-methionine + 2 Reduced [2Fe-2S] ferredoxin + 8 H+ <=> Dihydrolipoylprotein + [Fe-S] cluster scaffold protein + 2 Hydrogen sulfide + 4 Fe2+ + 2 L-Methionine + 2 5'-Deoxyadenosine + 2 Oxidized [2Fe-2S] ferredoxin (R12424, EC 2.8.1.8). Catalysed by lipoyl synthase: Geoth_0589.
3. Dihydrolipoylprotein => Enzyme N6-(dihydrolipoyl)lysine. Dihydrolipoylprotein + Lipoyl-carrier protein E2 <=> Glycine cleavage system H + Enzyme N6-(dihydrolipoyl)lysine (R12432, EC 2.3.1.204). Catalysed by lipoyl-[GcvH]:protein N-lipoyltransferase: Geoth_3861.

## Further reactions
* [Lipoyl-carrier protein E2]-N6-octanoyl-L-lysine => Enzyme N6-(dihydrolipoyl)lysine. [Lipoyl-carrier protein E2]-N6-octanoyl-L-lysine + [Fe-S] cluster scaffold protein carrying a [4Fe-4S]2+ cluster + 2 S-Adenosyl-L-methionine + 2 Reduced [2Fe-2S] ferredoxin + 8 H+ <=> Enzyme N6-(dihydrolipoyl)lysine + [Fe-S] cluster scaffold protein + 2 Hydrogen sulfide + 4 Fe2+ + 2 L-Methionine + 2 5'-Deoxyadenosine + 2 Oxidized [2Fe-2S] ferredoxin (R12423, EC 2.8.1.8). Catalysed by lipoyl synthase: Geoth_0589.
* Links Enzyme N6-(dihydrolipoyl)lysine + 2-Methylpropanoyl-CoA and [Dihydrolipoyllysine-residue (2-methylpropanoyl)transferase] S-(2-methylpropanoyl)dihydrolipoyllysine. 2-Methylpropanoyl-CoA + Enzyme N6-(dihydrolipoyl)lysine <=> CoA + [Dihydrolipoyllysine-residue (2-methylpropanoyl)transferase] S-(2-methylpropanoyl)dihydrolipoyllysine (R02662, EC 2.3.1.168). Catalysed by 2-oxoisovalerate dehydrogenase E2 component (dihydrolipoyl transacylase): Geoth_1310, Geoth_1597.
* Links Enzyme N6-(dihydrolipoyl)lysine + (S)-2-Methylbutanoyl-CoA and [Dihydrolipoyllysine-residue (2-methylpropanoyl)transferase] S-(2-methylbutanoyl)dihydrolipoyllysine. (S)-2-Methylbutanoyl-CoA + Enzyme N6-(dihydrolipoyl)lysine <=> CoA + [Dihydrolipoyllysine-residue (2-methylpropanoyl)transferase] S-(2-methylbutanoyl)dihydrolipoyllysine (R03174, EC 2.3.1.168). Catalysed by 2-oxoisovalerate dehydrogenase E2 component (dihydrolipoyl transacylase): Geoth_1310, Geoth_1597.
* Links Enzyme N6-(dihydrolipoyl)lysine + 3-Methylbutanoyl-CoA and [Dihydrolipoyllysine-residue (2-methylpropanoyl)transferase] S-(3-methylbutanoyl)dihydrolipoyllysine. 3-Methylbutanoyl-CoA + Enzyme N6-(dihydrolipoyl)lysine <=> CoA + [Dihydrolipoyllysine-residue (2-methylpropanoyl)transferase] S-(3-methylbutanoyl)dihydrolipoyllysine (R04097, EC 2.3.1.168). Catalysed by 2-oxoisovalerate dehydrogenase E2 component (dihydrolipoyl transacylase): Geoth_1310, Geoth_1597.
* 2-Oxoglutarate + Thiamin diphosphate => 3-Carboxy-1-hydroxypropyl-ThPP. 2-Oxoglutarate + Thiamin diphosphate <=> 3-Carboxy-1-hydroxypropyl-ThPP + CO2 (R00621, EC 1.2.4.2). Catalysed by 2-oxoglutarate dehydrogenase E1 component: Geoth_2897.
* 3-Carboxy-1-hydroxypropyl-ThPP + Enzyme N6-(lipoyl)lysine <=> [Dihydrolipoyllysine-residue succinyltransferase] S-succinyldihydrolipoyllysine + Thiamin diphosphate (R03316, EC 1.2.4.2). Catalysed by 2-oxoglutarate dehydrogenase E1 component: Geoth_2897.
* Links Thiamin diphosphate + 3-Methyl-2-oxobutanoic acid and 2-Methyl-1-hydroxypropyl-ThPP. 3-Methyl-2-oxobutanoic acid + Thiamin diphosphate <=> 2-Methyl-1-hydroxypropyl-ThPP + CO2 (R07599, EC 1.2.4.4). Catalysed by 2-oxoisovalerate dehydrogenase E1 component subunit alpha: Geoth_1308, Geoth_1595; 2-oxoisovalerate dehydrogenase E1 component subunit beta: Geoth_1309, Geoth_1596.
* Links 2-Methyl-1-hydroxypropyl-ThPP + Enzyme N6-(lipoyl)lysine and Thiamin diphosphate + [Dihydrolipoyllysine-residue (2-methylpropanoyl)transferase] S-(2-methylpropanoyl)dihydrolipoyllysine. 2-Methyl-1-hydroxypropyl-ThPP + Enzyme N6-(lipoyl)lysine <=> [Dihydrolipoyllysine-residue (2-methylpropanoyl)transferase] S-(2-methylpropanoyl)dihydrolipoyllysine + Thiamin diphosphate (R07600, EC 1.2.4.4). Catalysed by 2-oxoisovalerate dehydrogenase E1 component subunit alpha: Geoth_1308, Geoth_1595; 2-oxoisovalerate dehydrogenase E1 component subunit beta: Geoth_1309, Geoth_1596.
* Links Thiamin diphosphate + 4-Methyl-2-oxopentanoate and 3-Methyl-1-hydroxybutyl-ThPP. 4-Methyl-2-oxopentanoate + Thiamin diphosphate <=> 3-Methyl-1-hydroxybutyl-ThPP + CO2 (R07601, EC 1.2.4.4). Catalysed by 2-oxoisovalerate dehydrogenase E1 component subunit alpha: Geoth_1308, Geoth_1595; 2-oxoisovalerate dehydrogenase E1 component subunit beta: Geoth_1309, Geoth_1596.
* Links 3-Methyl-1-hydroxybutyl-ThPP + Enzyme N6-(lipoyl)lysine and Thiamin diphosphate + [Dihydrolipoyllysine-residue (2-methylpropanoyl)transferase] S-(3-methylbutanoyl)dihydrolipoyllysine. 3-Methyl-1-hydroxybutyl-ThPP + Enzyme N6-(lipoyl)lysine <=> [Dihydrolipoyllysine-residue (2-methylpropanoyl)transferase] S-(3-methylbutanoyl)dihydrolipoyllysine + Thiamin diphosphate (R07602, EC 1.2.4.4). Catalysed by 2-oxoisovalerate dehydrogenase E1 component subunit alpha: Geoth_1308, Geoth_1595; 2-oxoisovalerate dehydrogenase E1 component subunit beta: Geoth_1309, Geoth_1596.
* Links Thiamin diphosphate + (S)-3-Methyl-2-oxopentanoic acid and 2-Methyl-1-hydroxybutyl-ThPP. (S)-3-Methyl-2-oxopentanoic acid + Thiamin diphosphate <=> 2-Methyl-1-hydroxybutyl-ThPP + CO2 (R07603, EC 1.2.4.4). Catalysed by 2-oxoisovalerate dehydrogenase E1 component subunit alpha: Geoth_1308, Geoth_1595; 2-oxoisovalerate dehydrogenase E1 component subunit beta: Geoth_1309, Geoth_1596.
* Links 2-Methyl-1-hydroxybutyl-ThPP + Enzyme N6-(lipoyl)lysine and Thiamin diphosphate + [Dihydrolipoyllysine-residue (2-methylpropanoyl)transferase] S-(2-methylbutanoyl)dihydrolipoyllysine. 2-Methyl-1-hydroxybutyl-ThPP + Enzyme N6-(lipoyl)lysine <=> [Dihydrolipoyllysine-residue (2-methylpropanoyl)transferase] S-(2-methylbutanoyl)dihydrolipoyllysine + Thiamin diphosphate (R07604, EC 1.2.4.4). Catalysed by 2-oxoisovalerate dehydrogenase E1 component subunit alpha: Geoth_1308, Geoth_1595; 2-oxoisovalerate dehydrogenase E1 component subunit beta: Geoth_1309, Geoth_1596.
* [Dihydrolipoyllysine-residue succinyltransferase] S-glutaryldihydrolipoyllysine => Enzyme N6-(dihydrolipoyl)lysine + Glutaryl-CoA. Glutaryl-CoA + Enzyme N6-(dihydrolipoyl)lysine <=> CoA + [Dihydrolipoyllysine-residue succinyltransferase] S-glutaryldihydrolipoyllysine (R02571, EC 2.3.1.61). Catalysed by 2-oxoglutarate dehydrogenase E2 component (dihydrolipoamide succinyltransferase): Geoth_2896.
* [Dihydrolipoyllysine-residue succinyltransferase] S-succinyldihydrolipoyllysine => Succinyl-CoA + Enzyme N6-(dihydrolipoyl)lysine. Succinyl-CoA + Enzyme N6-(dihydrolipoyl)lysine <=> CoA + [Dihydrolipoyllysine-residue succinyltransferase] S-succinyldihydrolipoyllysine (R02570, EC 2.3.1.61). Catalysed by 2-oxoglutarate dehydrogenase E2 component (dihydrolipoamide succinyltransferase): Geoth_2896.

## Modules complete in this genome
* Glycine cleavage system (M00621)
* Pyruvate oxidation, pyruvate => acetyl-CoA (M00307)
* Lipoic acid biosynthesis, animals and bacteria, octanoyl-ACP => dihydrolipoyl-H => dihydrolipoyl-E2 (M00883)
